Organism: Dehalogenimonas formicexedens. Proteins placed by automatic annotation (unreviewed entries).

Sub-pathway: D-glyceraldehyde 3-phosphate and glycerone phosphate from D-glucose
Step 3 of 4: 6-phosphofructokinase (EC 2.7.1.11). Genes: pfkA (Dform_01426, A0A1P8F8I6)
  beta-D-fructose 6-phosphate + ATP = beta-D-fructose 1,6-bisphosphate + ADP + H(+) [RHEA:16109]

Sub-pathway: D-glyceraldehyde 3-phosphate from glycerone phosphate
Step 1 of 1: triose-phosphate isomerase (EC 5.3.1.1). Genes: tpiA (Dform_00838, A0A1P8F6U1)
  D-glyceraldehyde 3-phosphate = dihydroxyacetone phosphate [RHEA:18585]

Sub-pathway: pyruvate from D-glyceraldehyde 3-phosphate
Step 2 of 5: phosphoglycerate kinase (EC 2.7.2.3). Genes: pgk (Dform_00836, A0A1P8F6S4)
  (2R)-3-phosphoglycerate + ATP = (2R)-3-phospho-glyceroyl phosphate + ADP [RHEA:14801]
Step 4 of 5: phosphopyruvate hydratase (EC 4.2.1.11). Genes: eno (Dform_00969, A0A1P8F772)
  (2R)-2-phosphoglycerate = phosphoenolpyruvate + H2O [RHEA:10164]
Step 5 of 5: pyruvate kinase (EC 2.7.1.40). Genes: pyk (Dform_00536, A0A1P8F5Y5)
  pyruvate + ATP = phosphoenolpyruvate + ADP + H(+) [RHEA:18157]

Pathway: glycolysis (carbohydrate degradation) in Dehalogenimonas formicexedens.
